Carbohydrates and related molecules in Moraxella cuniculi DSM 21768
Subsystem of EMBL GEMs Moraxella cuniculi DSM 21768, a genome-scale metabolic model of Moraxella cuniculi DSM 21768. It holds 3 reactions and 1 gene.
The model file names no subsystems; reactions are grouped by the subsystem or pathway that their identifiers have in BiGG, VMH, KEGG or MetaCyc, so a group may be only a fragment of its pathway.

1. Aldehyde dehydrogenase  propanal  NAD (ALDD3)
   H2O + NAD+ + Propanal → 2 H+ + NADH + Propionate (n-C3:0)  (cytosol)
   Genes: WP_076555679.1

2. Aldehyde dehydrogenase  aminoacetaldehyde  NAD (ALDD31_1)
   H2O + NAD+ + Aminoacetaldehyde → Glycine + H+ + NADH  (cytosol)
   Genes: WP_076555679.1

3. FORAMD, EC 3.5.1.49
   H2O + Formamide → Formate + Ammonium  (cytosol)